Pyridoxine 5'-phosphate biosynthesis in Slackia isoflavoniconvertens

Class: Cofactor biosynthesis. Proteins placed by automatic annotation (unreviewed entries).

Sub-pathway: pyridoxine 5'-phosphate from D-erythrose 4-phosphate
Step 3 of 5: phosphoserine transaminase (EC 2.6.1.52). Genes: serC (DMP05_01595, A0A3N0ILA3)
  4-(phosphooxy)-L-threonine + 2-oxoglutarate = (R)-3-hydroxy-2-oxo-4-phosphooxybutanoate + L-glutamate [RHEA:16573]
  O-phospho-L-serine + 2-oxoglutarate = 3-phosphooxypyruvate + L-glutamate [RHEA:14329]
